Organism: Brasilonema sennae CENA114, genome GCF_006968745.1 (Cyanobacteriota); 19 of 24 orthologous groups of one pathway present.

- CysG, Uroporphyrinogen-III C-methyltransferase (COG0007; EC 2.1.1.107): DP114_RS06160 (WP_169266153.1, 538 aa), DP114_RS21245 (WP_169266506.1, 276 aa)
- CobF, Precorrin-2 methylase (COG2243; EC 2.1.1.130): DP114_RS21195 (WP_169266497.1, 234 aa)
- CobJ, Precorrin-3B methylase (COG1010; EC 2.1.1.131): DP114_RS17865 (WP_171976722.1, 605 aa)
- CobM, Precorrin-4 methylase (COG2875; EC 2.1.1.133;EC 2.1.1.271): DP114_RS05295 (WP_171975632.1, 261 aa)
- CobK, Precorrin-6x reductase (COG2099; EC 1.3.1.54): DP114_RS21230 (WP_169266503.1, 247 aa)
- CobL, Precorrin-6B methylase 1 (COG2241; EC 2.1.1.132): DP114_RS21210 (WP_171978253.1, 401 aa)
- CobL, Precorrin-6B methylase 2 (COG2242; EC 2.1.1.132): DP114_RS12325 (WP_171976207.1, 200 aa), DP114_RS21210 (WP_171978253.1, 401 aa)
- CobH, Precorrin-8X methylmutase CbiC/CobH (COG2082; EC 5.4.99.61): DP114_RS13615 (WP_171976336.1, 368 aa), DP114_RS21200 (WP_169266498.1, 209 aa)
- CobB, Cobyrinic acid a,c-diamide synthase (COG1797; EC 6.3.5.9;EC6.3.5.11): DP114_RS08515 (WP_171975888.1, 486 aa)
- CobN, Cobalamin biosynthesis protein CobN, Mg-chelatase (COG1429; EC 6.6.1.2): DP114_RS20730 (WP_171977020.1, 1253 aa), DP114_RS20900 (WP_171977034.1, 1329 aa), DP114_RS25980 (WP_171977489.1, 1335 aa)
- BtuR, ATP:corrinoid adenosyltransferase (COG2109; EC 2.5.1.17): DP114_RS18770 (WP_171976824.1, 378 aa), DP114_RS26705 (WP_171977560.1, 220 aa), DP114_RS28960 (WP_171977774.1, 178 aa)
- CobQ, Cobyric acid synthase (COG1492; EC 6.3.5.10): DP114_RS00075 (WP_169263681.1, 492 aa)
- CbiB, Cobalamin biosynthesis protein CobD/CbiB (COG1270; EC 6.3.1.10): DP114_RS26785 (WP_171977567.1, 319 aa)
- CobU, Adenosyl cobinamide kinase/adenosyl cobinamide phosphate guanylyltransferase (COG2087; EC 2.7.7.62;EC 2.7.1.156): DP114_RS05960 (WP_171975693.1, 192 aa)
- CobS, Cobalamin synthase CobS (adenosylcobinamide-GDP ribazoletransferase) (COG0368; EC 2.7.8.26): DP114_RS21920 (WP_171977128.1, 262 aa)
- SirB, Sirohydrochlorin ferrochelatase (COG2138; EC 4.99.1.3): DP114_RS21250 (WP_171977067.1, 251 aa)
- CbiG, Cobalt-precorrin 5A hydrolase (COG2073; EC 3.7.1.12): DP114_RS07010 (WP_171975769.1, 159 aa), DP114_RS17865 (WP_171976722.1, 605 aa)
- CbiD, Cobalt-precorrin-5B methyltransferase (COG1903; EC 2.1.1.195): DP114_RS17175 (WP_171976668.1, 360 aa)
- CobT, NaMN:DMB phosphoribosyltransferase (COG2038; EC 2.4.2.21): DP114_RS01045 (WP_171975219.1, 450 aa)
Not found in this genome: CobT2 (COG4547), PduO (COG2096), CobY (COG2266), CbiK (COG4822), CbiZ (COG1865)

Pathway or system: Cobalamine/B12 biosynthesis.
